DNA damage response > mismatch repair (MMR) > MSH2-x mismatch repair heterodimer components > component MSH7
Beta vulgaris, MapMan bin assignment (PLAZA 5.0)

Identifier: 14.7.1.4
Parent bin: DNA damage response > mismatch repair (MMR) > MSH2-x mismatch repair heterodimer components

Genes assigned to this bin (1):
- EL10Ac8g18512
